Organism: Selaginella moellendorffii
Source: MapMan bin assignment (PLAZA 5.0)

Genes assigned to this bin (1):
- SMO116G0219

MapMan bin: Vesicle trafficking > Golgi-ER retrograde trafficking > vesicle tethering > COG tethering complex > component COG1
Identifier: 22.2.3.1.1
Parent bin: Vesicle trafficking > Golgi-ER retrograde trafficking > vesicle tethering > COG tethering complex
